# Fbxo5
Organism: Mus musculus (translated from human by orthology)
Identifier: Q7TSG3
Protein name: F-box only protein 5

Regulation collected from pathway and interaction resources:
- Skp1 (S-phase kinase-associated protein 1) inhibits Fbxo5 [ACSN, HINT, HPRD, HuRI, IntAct, Lit-BM-17, SPIKE, Wang; PMID 11900249, 12648680, 15459660, 15703371, 16697054, 17884153, 18931676, 19270156, 19622404, 19686080, 19809470, 19847258, 10531035, 17380122, 33961781, 32296183, 27705803, 16189514]
- Btrc (F-box/WD repeat-containing protein 1A) inhibits Fbxo5 [ACSN, HINT, InnateDB, LMPID, SPIKE, Wang; PMID 11900249, 12648680, 15459660, 15703371, 16697054, 17884153, 18931676, 19270156, 19622404, 19686080, 19809470, 19847258, 12791266, 15469984, 33961781, 17875940]
- Cul1 (Cullin-1) inhibits Fbxo5 [ACSN, Wang; PMID 11900249, 12648680, 15459660, 15703371, 16697054, 17884153, 18931676, 19270156, 19622404, 19686080, 19809470, 19847258]
- Fbxw11 (F-box/WD repeat-containing protein 11) inhibits Fbxo5 [ACSN, Wang; PMID 11900249, 12648680, 15459660, 15703371, 16697054, 17884153, 18931676, 19270156, 19622404, 19686080, 19809470, 19847258]
- Rbx1 (E3 ubiquitin-protein ligase RBX1) inhibits Fbxo5 [ACSN, Wang; PMID 11900249, 12648680, 15459660, 15703371, 16697054, 17884153, 18931676, 19270156, 19622404, 19686080, 19809470, 19847258]
- Cdk1 (Cyclin-dependent kinase 1) inhibits (majority of sources) or activates Fbxo5 [ACSN, SIGNOR, SPIKE, Wang; PMID 12124778, 15279786, 15917306, 17303408, 17660363, 18590585, 19652693, 7575488, 12791267, 17875940]
- Plk1 (Serine/threonine-protein kinase PLK1) inhibits (majority of sources) or activates Fbxo5 [ACSN, NCI-PID, PhosphoPoint, PhosphoSite, Reactome, SIGNOR, SPIKE, Wang, iPTMnet; PMID 18931676, 19270156, 19622404, 19686080, 15148369, 15469984, 16439210, 17875940, 17145710]
- Ccnb1 (G2/mitotic-specific cyclin-B1) activates Fbxo5 [ACSN, Wang; PMID 12124778, 15279786, 15917306, 17303408, 17660363, 18590585, 19652693, 7575488]
- E2f4 (Transcription factor E2F4) inhibits Fbxo5 [ACSN, SPIKE; PMID 16135806, 18319725]
- Evi5 activates Fbxo5 [HPRD, IntAct, SPIKE; PMID 16439210, 17875940]
- Pin1 (Peptidyl-prolyl cis-trans isomerase NIMA-interacting 1) activates Fbxo5 [SPIKE; PMID 17875940]
- Pin1rt1 activates Fbxo5 [SPIKE; PMID 17875940]
- Src (Proto-oncogene tyrosine-protein kinase Src) activates Fbxo5 [PhosphoSite, SIGNOR, iPTMnet; PMID 20717963]
- E2f4 (Transcription factor E2F4) induces transcription of Fbxo5 [DoRothEA-A, ENCODE-proximal, ExTRI, HTRIdb, NTNU.Curated, PAZAR, ReMap, TFactS, DoRothEA confidence A; PMID 17531812, 18439978]
- Ar (Androgen receptor) regulates transcription of Fbxo5 [HTRIdb; PMID 20610535]
- E2f1 (Transcription factor E2F1) induces transcription of Fbxo5 [ReMap, TFactS, DoRothEA confidence A; PMID 18439978]
- Stat1 induces transcription of Fbxo5 [DoRothEA-A, ORegAnno, PAZAR, DoRothEA confidence A; PMID 22951020]
- Phosphorylation at Tyr121 by Src [SIGNOR; PMID 20717963]
- Phosphorylation at Ser124 by Plk1 [NCI-PID, PhosphoSite, Reactome; PMID 15148369, 15469984]
- Phosphorylation at Ser128 by Plk1 [NCI-PID, PhosphoSite, Reactome; PMID 15148369, 15469984]